A KEGG organism pathway
Organism: Acetobacterium woodii (Prokaryotes > Bacteria > Clostridia > Acetobacterium)
Derived from the reference map by orthology, which does not show that the pathway is active here.

[Genes]
  fliE (Awo_c24620): flagellar hook-basal body complex protein FliE [K02408]
  fliF (Awo_c24610): flagellar M-ring protein FliF [K02409]
  fliG (Awo_c24600): flagellar motor switch protein FliG [K02410]
  fliH (Awo_c24590): flagellar assembly protein FliH [K02411]
  fliI (Awo_c24580): flagellum-specific ATP synthase FliI [K02412; EC 7.4.2.8]
  fliJ (Awo_c24570): flagellar export protein FliJ [K02413]
  Awo_c25200: hypothetical protein [K02414]
  fliM (Awo_c25140): flagellar motor switch protein FliM [K02416]
  fliN (Awo_c25130): flagellar motor switch protein FliN [K02417]
  Awo_c25110: hypothetical protein [K02418]
  fliP (Awo_c25100): flagellar biosynthesis protein FliP [K02419]
  fliQ (Awo_c25090): flagellar biosynthesis protein FliQ [K02420]
  fliR (Awo_c25080): flagellar biosynthesis protein FliR [K02421]
  flhA (Awo_c25060): flagellar biosynthesis protein FlhA [K02400]
  flhB2 (Awo_c25070): flagellar biosynthesis protein FlhB2 [K02401]
  flgB (Awo_c24640): flagellar basal body protein FlgB [K02387]
  flgC (Awo_c24630): flagellar basal-body rod protein FlgC [K02388]
  flgD (Awo_c25190): flagellar hook protein FlgD [K02389]
  flgE (Awo_c25170): flagellar hook protein FlgE [K02390]
  flgF (Awo_c25040): flagellar hook-basal body rod protein FlgF [K02391]
  flgG (Awo_c25030): flagellar basal-body rod protein FlgG [K02392]
  flgK (Awo_c24950): flagellar hook-associated protein 1 [K02396]
  flgL (Awo_c24940): flagellar hook-associated protein 3 [K02397]
  fliC1 (Awo_c08550): flagellin [K02406]
  fliC2 (Awo_c24920): flagellin [K02406]
  fliD (Awo_c24670): flagellar capping protein FliD [K02407]
  fliS (Awo_c24660): flagellar assembly protein FliS [K02422]
  motA (Awo_c25160): flagellar motor protein MotA [K02556]
  motB (Awo_c25150): flagellar motor protein MotB [K02557]
  rpoD (Awo_c24310): RNA polymerase sigma factor RpoD [K03086]
  rpoN (Awo_c24550): RNA polymerase sigma-54 factor RpoN [K03092]
  fliA (Awo_c25050): RNA polymerase, sigma 28 subunit FliA [K02405]

This pathway is Flagellar assembly - Acetobacterium woodii.
KEGG pathway awo02040
Class: Cellular Processes > Cell motility
